LPERR07G19320 targets (part 2 of 4)
Leersia perrieri, PlantRegMap

Method: promoter scan with the factor's binding motif, no further support

Genes with the motif in their promoter, continued:
LPERR10G13330 LPERR04G04690 LPERR03G27780 LPERR12G13110 LPERR02G17030 LPERR03G06470 LPERR03G00860 LPERR05G10720 LPERR03G33400 LPERR11G16990 LPERR01G15320 LPERR08G12660 LPERR04G05190 LPERR01G37120 LPERR03G30760 LPERR06G17870 LPERR07G04960 LPERR10G12040 LPERR11G03750 LPERR02G18810 LPERR03G00730 LPERR05G14130 LPERR11G11450 LPERR02G05580 LPERR03G00390
LPERR12G02620 LPERR11G04070 LPERR01G21660 LPERR04G07510 LPERR07G04650 LPERR12G03140 LPERR05G07730 LPERR10G03400 LPERR06G07130 LPERR10G13500 LPERR07G17730 LPERR08G07990 LPERR10G12500 LPERR07G03550 LPERR01G32970 LPERR07G12230 LPERR10G05800 LPERR06G21900 LPERR03G26770 LPERR01G30980 LPERR09G12550 LPERR03G35640 LPERR06G17290 LPERR07G17260 LPERR01G36760
LPERR05G01620 LPERR01G34310 LPERR05G04580 LPERR12G12530 LPERR03G24880 LPERR01G07480 LPERR06G12740 LPERR09G07160 LPERR04G12350 LPERR04G21010 LPERR09G03060 LPERR11G05000 LPERR04G16560 LPERR04G05410 LPERR06G01770 LPERR04G14100 LPERR07G06880 LPERR04G19380 LPERR09G10180 LPERR11G03550 LPERR02G09340 LPERR01G02640 LPERR02G11600 LPERR01G16810 LPERR08G04970
LPERR01G06640 LPERR12G15870 LPERR06G22680 LPERR01G21050 LPERR01G08660 LPERR06G09550 LPERR03G13230 LPERR05G06380 LPERR11G06510 LPERR05G04320 LPERR03G16040 LPERR01G07400 LPERR02G28360 LPERR03G34800 LPERR11G04560 LPERR07G16980 LPERR10G03050 LPERR02G27580 LPERR09G11720 LPERR08G10250 LPERR01G19940 LPERR03G35540 LPERR03G06880 LPERR02G10650 LPERR07G20500
LPERR11G14990 LPERR03G06370 LPERR02G25440 LPERR12G08940 LPERR02G15730 LPERR04G08800 LPERR10G11610 LPERR11G03920 LPERR06G23190 EPlLPEG00000001485 LPERR08G01710 LPERR11G07230 LPERR02G08590 LPERR10G03140 LPERR05G19770 LPERR12G03960 LPERR03G05640 LPERR06G16330 LPERR08G01340 LPERR09G16260 LPERR01G39740 LPERR12G12250 LPERR04G19890 LPERR08G15960 LPERR01G04310
LPERR05G10070 LPERR04G17310 LPERR02G15280 LPERR01G03410 LPERR04G24550 LPERR05G05450 LPERR01G18100 LPERR10G14850 LPERR12G02370 LPERR03G02280 LPERR02G28540 LPERR02G12790 LPERR09G08960 LPERR01G33860 LPERR11G06060 LPERR06G05430 LPERR06G03650 LPERR07G07050 LPERR02G12450 LPERR06G18720 LPERR03G13100 LPERR03G06780 LPERR01G37190 LPERR02G13510 LPERR05G09020
LPERR01G33540 LPERR06G00470 LPERR07G02950 LPERR04G08380 LPERR04G09770 LPERR08G11000 LPERR02G06570 LPERR06G07910 LPERR05G03270 LPERR06G11650 LPERR12G07240 LPERR02G18540 LPERR08G11040 LPERR01G04890 LPERR03G34970 LPERR03G09610 LPERR11G07320 LPERR03G07180 LPERR06G00930 LPERR03G34760 LPERR12G09260 LPERR01G06440 LPERR11G12370 LPERR11G17850 LPERR03G27080
LPERR05G08660 LPERR01G37030 LPERR02G19270 LPERR01G28060 LPERR09G01650 EPlLPEG00000001314 LPERR12G15010 LPERR11G17820 LPERR01G09220 LPERR12G11940 LPERR05G05740 LPERR03G01950 LPERR01G12860 LPERR03G03910 LPERR07G05500 LPERR12G12160 LPERR08G02180 LPERR01G06010 LPERR08G01990 LPERR08G05920 LPERR05G20320 LPERR08G04190 LPERR11G05730 LPERR02G18330 LPERR06G11060
LPERR02G23190 LPERR12G06380 LPERR01G23660 LPERR08G13160 LPERR03G17460 LPERR11G03480 LPERR07G00490 LPERR10G07650 LPERR06G03670 LPERR01G03510 LPERR05G20500 LPERR11G18720 LPERR11G02920 LPERR05G11190 LPERR08G00760 LPERR01G10480 LPERR11G19030 LPERR03G16510 LPERR03G24480 LPERR01G37680 LPERR03G24110 LPERR09G08680 LPERR07G18700 LPERR01G07970 LPERR03G20440
LPERR12G15240 LPERR09G02240 LPERR01G18080 LPERR07G09580 LPERR09G09390 LPERR12G02320 LPERR02G00620 LPERR09G03170 LPERR06G04070 LPERR09G12130 LPERR02G00590 LPERR03G09020 LPERR08G17650 LPERR06G04960 LPERR01G20220 LPERR04G15330 LPERR03G32650 LPERR02G18670 LPERR08G06240 LPERR04G10560 LPERR01G11630 LPERR01G24500 LPERR10G14920 LPERR02G03510 LPERR10G10280
LPERR02G11610 LPERR12G16480 LPERR11G03490 LPERR03G34330 LPERR11G12840 LPERR05G22520 LPERR01G01310 LPERR02G12640 LPERR01G10350 LPERR08G18610 LPERR06G07250 LPERR06G04670 LPERR03G16520 LPERR05G16450 LPERR01G01710 LPERR05G17970 LPERR03G07150 LPERR02G18410 LPERR01G09020 LPERR12G16830 LPERR04G09210 LPERR03G22610 LPERR07G11990 LPERR11G16280 LPERR03G18360
LPERR03G15350 LPERR05G22040 LPERR11G06850 LPERR06G23210 LPERR10G14290 LPERR02G00690 LPERR02G18080 LPERR07G24000 LPERR12G16560 LPERR08G07180 LPERR07G13220 LPERR06G22060 LPERR11G06000 LPERR06G11040 LPERR03G23860 LPERR02G18710 LPERR02G18740 LPERR05G18070 LPERR01G27520 PFK LPERR11G10750 LPERR01G30070 LPERR08G12550 LPERR05G10110 LPERR09G09070
LPERR07G17770 LPERR02G16080 LPERR02G03610 LPERR09G07850 LPERR06G19030 LPERR07G12150 LPERR11G16910 LPERR03G31940 LPERR08G03060 LPERR12G08380 EPlLPEG00000001439 LPERR03G22690 LPERR04G10450 LPERR07G17230 LPERR09G00980 LPERR02G12750 LPERR10G04440 LPERR08G11680 LPERR12G05050 LPERR07G12700 LPERR07G20940 LPERR07G17290 LPERR10G04550 LPERR02G05440 LPERR02G10870
LPERR02G28750 LPERR01G21680 LPERR12G16710 LPERR01G34180 LPERR09G11950 LPERR10G11840 LPERR01G04110 LPERR09G07560 LPERR03G21700 LPERR04G09680 LPERR07G04380 LPERR07G21840 LPERR02G01570 LPERR06G00150 LPERR01G35850 LPERR02G16600 LPERR01G33620 LPERR04G06540 LPERR01G26650 LPERR09G06920 LPERR03G23970 LPERR04G08520 LPERR12G05550 LPERR09G08400 LPERR07G04330
LPERR04G00870 LPERR04G22690 LPERR12G04930 LPERR12G05870 LPERR11G02570 LPERR09G01710 LPERR07G20620 LPERR08G03360 LPERR07G08830 LPERR12G10660 LPERR01G10270 LPERR03G17810 LPERR06G13230 LPERR07G19840 LPERR02G13980 LPERR11G06010 LPERR12G11220 LPERR02G11450 LPERR01G10090 LPERR02G13040 LPERR12G16750 LPERR11G07970 LPERR06G23380 LPERR09G05820 LPERR07G07470
LPERR05G09860 LPERR05G23070 LPERR07G00460 LPERR04G02480 LPERR06G11050 LPERR04G14390 LPERR06G18480 LPERR04G01970 LPERR10G10880 LPERR12G11060 LPERR12G00840 LPERR02G28470 LPERR04G17250 LPERR02G24520 LPERR06G13420 LPERR02G08230 LPERR11G17190 LPERR07G19820 LPERR05G17210 LPERR05G00300 LPERR12G16420 LPERR03G34260 LPERR08G06810 LPERR11G00090 LPERR02G04830
LPERR04G09740 LPERR12G15470 LPERR06G02920 LPERR05G00600 LPERR10G13260 LPERR04G24610 LPERR11G09260 LPERR02G20020 LPERR11G19010 LPERR11G14890 LPERR04G17960 LPERR03G35650 EPlLPEG00000001598 LPERR01G39730 LPERR03G26300 LPERR11G15180 LPERR06G03740 LPERR10G06090 LPERR01G22130 LPERR08G19400 LPERR02G03970 LPERR10G11400 LPERR08G09080 LPERR06G22300 LPERR06G06630
LPERR11G10520 LPERR07G03860 LPERR08G03370 LPERR12G14590 LPERR01G35740 LPERR02G00280 LPERR09G11870 LPERR01G08620 LPERR10G06260 LPERR03G24340 LPERR01G23290 LPERR07G15220 LPERR03G23810 LPERR11G05450 LPERR01G07180 LPERR04G01060 LPERR11G15940 LPERR05G10750 LPERR07G17280 LPERR11G07890 LPERR10G00680 LPERR01G19260 LPERR05G00650 LPERR03G06500 LPERR02G15560
LPERR05G23910 LPERR07G24030 LPERR06G14710 LPERR10G15560 LPERR07G21230 LPERR03G23550 LPERR12G07090 LPERR10G01730 LPERR03G00510 EPlLPEG00000000256 LPERR02G21400 LPERR04G03940 LPERR11G09310 LPERR04G13450 LPERR06G01670 LPERR01G21480 LPERR05G19580 LPERR02G23270 LPERR02G16650 LPERR04G21510 LPERR04G02490 LPERR03G12080 LPERR07G23870 LPERR06G10220 LPERR05G18080
LPERR01G11480 LPERR01G39150 LPERR03G21950 LPERR12G13650 LPERR06G17270 LPERR08G00630 LPERR05G20350 LPERR05G03590 LPERR05G12610 LPERR02G04060 LPERR05G19270 LPERR11G12980 LPERR09G15320 LPERR06G19380 LPERR01G31290 LPERR08G10280 LPERR03G15360 LPERR12G15620 LPERR01G04620 LPERR06G05390 LPERR12G10060 LPERR04G14270 LPERR08G13110 LPERR09G11920 LPERR06G23110
LPERR02G08540 LPERR08G12730 LPERR03G05370 LPERR08G00120 LPERR08G17640 LPERR01G24590 LPERR05G22810 LPERR02G24150 LPERR02G00400 LPERR05G08210 LPERR01G12750 LPERR05G10490 LPERR12G15760 LPERR04G08270 LPERR06G19690 LPERR08G02110 LPERR01G37270 LPERR12G11950 LPERR09G11850 LPERR12G06520 LPERR09G11420 LPERR11G18240 LPERR02G19470 LPERR01G28700 LPERR04G10060
LPERR08G03150 LPERR10G10140 LPERR11G08470 LPERR02G09130 LPERR02G18060 LPERR01G13490 LPERR09G15930 LPERR08G06260 LPERR01G36120 LPERR11G06170 LPERR06G09590 LPERR04G10300 LPERR07G00630 EPlLPEG00000000232 LPERR05G02800 LPERR04G11160 LPERR06G18070 LPERR07G07310 LPERR07G02920 LPERR07G06810 LPERR07G22430 LPERR07G05540 LPERR01G06420 LPERR01G11650 LPERR11G02110
LPERR02G14480 LPERR05G05880 LPERR11G10910 LPERR11G08560 LPERR04G20480 LPERR12G10750 LPERR09G10000 LPERR01G05410 LPERR12G11710 LPERR03G12210 LPERR04G13540 LPERR01G02490 LPERR01G25690 LPERR01G08500 LPERR12G06760 LPERR03G20900 LPERR11G20390 LPERR11G14800 LPERR09G06570 LPERR09G02450 LPERR11G02150 LPERR01G22480 LPERR06G03970 LPERR02G03370 LPERR10G00610
LPERR01G39090 LPERR12G12790 LPERR10G12530 LPERR12G00650 LPERR12G00510 LPERR03G23920 LPERR11G02970 LPERR03G00420 LPERR02G05180 LPERR07G21210 LPERR10G13730 LPERR10G08500 LPERR11G11810 LPERR02G15640 LPERR04G13280 LPERR05G18810 LPERR07G12190 LPERR05G18050 LPERR02G18430 LPERR04G08350 LPERR09G14800 LPERR10G04930 LPERR02G06800 LPERR09G15660 LPERR10G11730
LPERR10G05330 LPERR10G13420 EPlLPEG00000001808 LPERR05G13130 LPERR10G12030 LPERR07G05980 LPERR03G14920 LPERR10G08180 LPERR10G11060 LPERR04G07060 LPERR05G12930 LPERR02G00070 LPERR04G04190 LPERR08G11530 LPERR07G01130 LPERR05G15520 LPERR09G14620 LPERR12G12990 LPERR11G05210 LPERR06G18090 LPERR02G28780 LPERR04G20460 LPERR09G07670 LPERR11G10590 LPERR07G17270
LPERR12G09840 LPERR11G04570 EPlLPEG00000001782 LPERR03G20330 LPERR01G25200 LPERR07G16670 LPERR11G16870 LPERR04G01370 LPERR09G14570 LPERR03G22340 LPERR01G38280 LPERR01G07710 LPERR01G24130 LPERR06G07760 LPERR12G01810 LPERR09G09650 LPERR04G09080 LPERR09G02710 LPERR08G02610 LPERR12G10010 LPERR07G11490 LPERR04G08310 LPERR04G02790 LPERR02G18720 LPERR05G08610
LPERR02G08640 LPERR02G15330 LPERR06G02490 LPERR04G20430 LPERR10G15080 LPERR02G28660 LPERR12G06330 LPERR04G26210 LPERR09G02770 LPERR10G05620 LPERR04G08960 LPERR12G01710 LPERR09G15940 LPERR07G22740 LPERR03G18970 LPERR11G05820 LPERR06G23690 LPERR02G12960 LPERR01G26760 LPERR02G30900 LPERR03G01290 LPERR06G06540 LPERR08G13210 LPERR05G18030 LPERR07G10440
LPERR03G21290 LPERR02G01000 LPERR06G21740 LPERR02G10460 LPERR05G04790 LPERR02G07040 LPERR01G13510 LPERR03G11980 LPERR06G04650 LPERR03G19260 LPERR07G21620 LPERR06G03680 LPERR07G07520 LPERR03G32830 LPERR03G34640 LPERR09G02290 LPERR10G11980 LPERR07G22710 LPERR09G02230 LPERR03G28280 LPERR04G21050 LPERR05G00030 LPERR10G05370 LPERR07G11020 LPERR06G22900
LPERR06G21980 LPERR05G05400 LPERR07G23500 LPERR03G25580 LPERR06G07900 LPERR11G17110 LPERR12G16010 LPERR01G40190 LPERR10G08420 LPERR06G02930 LPERR08G09020 LPERR09G10670 LPERR08G18040 LPERR06G18970 LPERR03G30120 LPERR04G04650 LPERR05G13800 LPERR11G05800 LPERR08G03670 LPERR01G13530 LPERR03G11140 LPERR02G19160 LPERR06G21820 LPERR02G09470 LPERR01G08800
LPERR05G10230 LPERR05G02380 LPERR09G07290 LPERR07G07350 LPERR05G22490 LPERR03G32060 LPERR10G13950 LPERR11G09840 LPERR11G02480 LPERR11G16430 LPERR04G16150 LPERR11G09380 LPERR04G22940 LPERR01G12950 LPERR06G01640 LPERR11G03190 LPERR06G09650 LPERR02G05470 LPERR10G08030 LPERR07G10840 LPERR06G20020 LPERR01G38430 LPERR05G00100 LPERR04G19390 LPERR06G02010
LPERR11G07030 LPERR08G11490 LPERR03G25570 LPERR02G17830 LPERR02G28170 LPERR07G07960 LPERR02G08250 LPERR03G14120 LPERR06G02500 LPERR02G04800 LPERR06G01160 EIF6 LPERR08G19510 LPERR01G02740 LPERR06G18940 LPERR02G12260 LPERR02G30300 LPERR04G22980 LPERR06G18160 LPERR10G12990 LPERR04G08990 LPERR01G06670 LPERR07G03040 LPERR03G07770 LPERR09G01970
LPERR07G21850 LPERR12G01350 LPERR08G01730 LPERR03G35400 LPERR02G14130 LPERR09G05330 LPERR03G31990 LPERR06G22410 LPERR10G13960 LPERR01G30310 LPERR01G20660 LPERR06G06840 LPERR08G10480 LPERR05G13540 LPERR02G08710 LPERR01G17170 LPERR09G08660 LPERR07G13750 LPERR05G11770 LPERR06G02780 LPERR12G04790 LPERR07G07250 LPERR11G04540 LPERR01G08280 LPERR12G05370
LPERR12G06740 LPERR03G29200 LPERR07G02790 LPERR05G13960 LPERR03G20990 LPERR08G16070 LPERR02G28910 LPERR03G20830 LPERR02G26920 LPERR12G16100 LPERR04G04340 LPERR11G13150 LPERR09G12010 LPERR02G00500 LPERR05G08590 LPERR08G11890 LPERR01G20610 LPERR01G35640 LPERR10G01330 LPERR08G09490 LPERR04G00170 LPERR09G16300 LPERR01G17360 LPERR02G13680 LPERR01G17420
LPERR02G06120 LPERR03G22670 LPERR05G05090 LPERR05G18010 LPERR11G11950 LPERR03G12660 LPERR03G16570 LPERR12G10050 LPERR11G15790 LPERR03G32960 LPERR10G04200 LPERR04G19570 LPERR02G10980 LPERR03G32130 LPERR09G13240 EPlLPEG00000000817 LPERR04G08080 LPERR03G31630 LPERR09G02400 LPERR07G10230 LPERR10G03290 LPERR08G03280 LPERR02G15020 LPERR09G07410 EPlLPEG00000001693
LPERR12G15530 LPERR05G04520 LPERR01G25160 LPERR09G06020 LPERR10G07330 LPERR03G22090 LPERR11G03180 LPERR03G04380 LPERR10G06780 LPERR07G06580 LPERR01G01370 LPERR03G27940 LPERR06G02290 LPERR12G11030 LPERR02G20150 LPERR03G21030 LPERR06G10290 LPERR11G02760 LPERR11G01780 LPERR11G07540 LPERR02G06680 LPERR04G02780 LPERR02G00810 LPERR01G37160 LPERR12G07960
LPERR02G21670 LPERR04G24850 LPERR05G13420 LPERR11G05290 LPERR01G11220 LPERR05G15620 LPERR12G03720 LPERR04G11440 LPERR11G11670 LPERR03G15250 LPERR05G04830 LPERR01G08830 LPERR07G03500 LPERR02G30500 LPERR02G29990 LPERR01G36970 LPERR09G08040 LPERR07G00540 LPERR08G13910 LPERR10G01690 LPERR09G09340 LPERR03G30770 LPERR12G05820 LPERR10G01980 LPERR01G28830
LPERR06G03290 LPERR01G30510 LPERR10G12840 LPERR04G04230 LPERR02G19240 LPERR02G02450 LPERR09G15750 LSM5 LPERR04G10030 LPERR11G05470 LPERR01G04680 LPERR05G12300 LPERR10G01940 LPERR01G34950 LPERR05G10920 LPERR04G02060 LPERR04G08130 LPERR08G16940 LPERR04G16570 LPERR04G03780 LPERR12G16810 LPERR10G05360 LPERR04G08650 LPERR11G02940 LPERR07G20550
LPERR03G05930 LPERR09G09090 LPERR09G06790 LPERR12G09270 LPERR01G03300 LPERR10G00130 LPERR08G13430 LPERR04G04070 LPERR05G12350 LPERR06G07300 EPlLPEG00000001988 LPERR03G07740 LPERR06G20770 LPERR02G06630 LPERR06G17770 LPERR05G08640 LPERR06G17160 LPERR03G20070 LPERR03G28100 LPERR04G08060 LPERR11G16680 LPERR11G09410 LPERR05G09990 LPERR02G05170 LPERR11G15100
LPERR04G25970 LPERR07G13650 LPERR04G00320 LPERR01G09470 LPERR08G02320 LPERR03G34500 LPERR08G04550 LPERR01G34240 LPERR12G14650 EPlLPEG00000000040 LPERR03G22120 LPERR06G03460 LPERR05G17700 LPERR05G13970 LPERR03G24280 LPERR04G26250 LPERR03G15980 LPERR06G05990 LPERR06G14330 LPERR11G10200 LPERR06G13910 LPERR02G05840 LPERR03G21530 LPERR07G10370 LPERR08G19500
LPERR07G11010 LPERR12G04610 LPERR01G12760 LPERR06G21350 LPERR07G22340 LPERR11G09010 LPERR12G15920 LPERR05G19430 LPERR09G15710 LPERR02G23030 LPERR02G08030 LPERR08G16840 LPERR03G15570 LPERR02G21290 LPERR04G04570 LPERR01G20420 LPERR05G18270 LPERR06G08240 LPERR01G04830 LPERR04G02110 LPERR04G24510 LPERR05G09410 LPERR05G07900 LPERR12G10340 LPERR04G14790
LPERR03G31440 LPERR03G23730 LPERR06G10390 LPERR08G12670 LPERR09G09460 LPERR03G13220 LPERR07G06790 LPERR08G09250 LPERR03G03110 LPERR01G36050 LPERR10G12560 LPERR02G06890 LPERR08G01580 LPERR09G09080 LPERR01G22060 LPERR03G19490 LPERR09G01460 LPERR11G02500 LPERR11G07100 LPERR07G08930 LPERR11G13090 LPERR03G12170 LPERR08G01660 LPERR02G30580 LPERR01G38220
LPERR07G21910 LPERR07G13630 LPERR01G05890 LPERR02G28040 LPERR04G16180 LPERR09G10600 LPERR03G31030 LPERR12G12480 LPERR06G08960 LPERR02G22900 LPERR08G14210 LPERR06G00500 LPERR04G06610 LPERR02G08300 LPERR01G10070 LPERR03G12420 LPERR08G04450 LPERR06G08630 LPERR10G10530 LPERR07G21500 LPERR08G12620 LPERR06G02340 LPERR12G13450 LPERR03G19200 LPERR08G15900
LPERR10G13440 LPERR03G20420 LPERR04G23310 LPERR05G20740 EPlLPEG00000001413 EPlLPEG00000001123 LPERR02G31210 LPERR09G15900 LPERR03G03260 LPERR05G23110 LPERR03G29960 LPERR10G10640 LPERR02G14140 LPERR03G14380 LPERR05G16390 LPERR03G33360 LPERR02G31050 LPERR09G00400 LPERR12G11240 LPERR07G11600 LPERR09G15550 EPlLPEG00000001570 LPERR05G15330 LPERR03G08200 LPERR09G14560
LPERR12G12340 LPERR04G10920 LPERR01G10560 LPERR01G33100 LPERR12G14440 LPERR01G29390 LPERR05G06000 LPERR11G18700 LPERR09G04850 LPERR02G09010 LPERR11G16340 LPERR04G05710 LPERR05G07220 LPERR05G16240 LPERR07G23070 LPERR12G07000 LPERR08G05120 LPERR10G13630 LPERR10G01990 LPERR06G22220 LPERR01G36640 LPERR07G11350 LPERR05G06460 LPERR02G22970 LPERR10G00190
LPERR06G12500 LPERR04G10480 LPERR01G14170 LPERR07G00430 LPERR03G15230 LPERR07G18260 LPERR05G00900 LPERR01G18380 LPERR08G11160 LPERR09G13340 LPERR08G15440 LPERR03G28710 LPERR07G05210 LPERR03G34350 LPERR04G17820 LPERR01G37080 LPERR04G06940 LPERR11G13450 LPERR02G05800 LPERR05G00130 LPERR10G10010 LPERR05G18130 LPERR04G07780 LPERR02G01310 LPERR10G08870
LPERR05G04070 LPERR03G29220 LPERR01G18390 LPERR07G18690 LPERR04G23590 LPERR01G38580 LPERR03G06570 LPERR01G31240 LPERR06G17370 LPERR07G06350 LPERR11G17400 LPERR09G01690 LPERR01G10130 LPERR05G18990 LPERR12G02200 LPERR05G02130 LPERR09G01480 LPERR07G15980 LPERR03G16790 LPERR05G16980 LPERR02G27310 LPERR11G11000 LPERR07G23700 LPERR05G02790 LPERR06G18220
LPERR01G30280 LPERR06G13980 LPERR05G14730 LPERR06G13480 LPERR08G04250 LPERR01G19510 LPERR06G19810 LPERR01G38420 LPERR02G17620 LPERR02G01030 LPERR10G14800 LPERR05G09340 LPERR10G11010 LPERR07G16030 LPERR11G06860 LPERR10G10690 LPERR03G31040 LPERR10G06600 LPERR02G02480 LPERR05G07630 LPERR08G00680 LPERR08G09460 LPERR03G21090 LPERR07G04760 LPERR07G20010
LPERR07G21460 LPERR02G27650 LPERR03G17170 LPERR10G00840 LPERR11G14600 LPERR06G23780 LPERR02G24720 LPERR05G21540 LPERR03G09640 LPERR05G02770 LPERR03G33810 LPERR01G34360 LPERR03G35550 LPERR04G08770 LPERR04G00750 LPERR08G10470 LPERR04G25700 LPERR12G16410 LPERR04G03630 LPERR03G02900 LPERR12G04240 LPERR08G17800 LPERR08G07200 LPERR03G07380 LPERR05G19840
LPERR07G09230 LPERR03G16060 LPERR04G10070 LPERR07G22020 LPERR12G13250 LPERR01G01690 LPERR11G08250 LPERR02G11460 LPERR12G12460 LPERR03G01160 LPERR04G12100 LPERR11G02280 LPERR11G03630 LPERR01G14320 LPERR03G13020 LPERR08G10040 LPERR09G01890 LPERR11G02530 LPERR11G16800 LPERR06G07070 LPERR02G05810 LPERR12G11930 LPERR02G31600 LPERR01G01740 LPERR03G28550
LPERR03G16100 LPERR03G34050 LPERR08G18160 LPERR11G09940 LPERR06G02710 LPERR06G03320 LPERR06G00100 LPERR11G00920 LPERR10G10250 LPERR03G16030 LPERR07G05900 LPERR04G09830 LPERR10G10890 LPERR10G04220 LPERR02G06080 LPERR11G09890 LPERR01G39910 LPERR08G15220 LPERR07G11360 LPERR03G15450 LPERR05G01430 LPERR06G17790 LPERR08G13020 LPERR11G02410 LPERR10G05350
LPERR02G05510 LPERR02G09320 LPERR07G16530 LPERR08G17730 LPERR02G15130 LPERR04G15920 LPERR06G23260 LPERR11G10660 LPERR11G16220 LPERR03G21340 LPERR07G09470 LPERR10G10480 LPERR10G09560 LPERR03G12140 LPERR10G00910 LPERR09G15210 LPERR03G32770 LPERR01G30780 LPERR01G13860 LPERR12G12430 LPERR05G17260 LPERR01G05930 LPERR05G17170 LPERR08G19590 LPERR12G12750
LPERR01G15660 LPERR11G17830 LPERR07G12390 LPERR06G16670 LPERR08G10170 LPERR07G11810 LPERR01G24890 LPERR03G00690 LPERR05G02920 LPERR03G22820 LPERR12G04460 LPERR03G17040 LPERR09G08410 LPERR06G03690 LPERR02G27200 LPERR02G19860 LPERR06G21800 LPERR01G32180 LPERR11G07370 LPERR10G09600 LPERR02G13000 LPERR10G15470 LPERR01G11340 LPERR05G00040 LPERR09G07510
LPERR01G01910 LPERR05G13360 LPERR11G14110 LPERR10G05410 LPERR07G03060 LPERR08G18650 LPERR08G00770 LPERR08G09420 LPERR11G01060 LPERR08G16830 LPERR11G15550 LPERR11G12710 LPERR07G23570 LPERR02G02900 LPERR03G14900 LPERR02G00320 LPERR02G11360 LPERR10G09990 LPERR03G23950 LPERR04G22810 LPERR02G16920 LPERR06G19010 LPERR11G13130 LPERR05G02670 LPERR09G10890
LPERR08G04540 LPERR01G39320 LPERR10G08960 LPERR02G03150 LPERR03G20590 LPERR03G03010 LPERR03G12620 LPERR02G13050 LPERR07G02890 LPERR07G02190 LPERR12G07460 LPERR11G15820 LPERR10G07850 LPERR08G14430 LPERR11G13610 LPERR05G08430 LPERR01G11880 LPERR02G24210 LPERR08G16850 LPERR03G34750 LPERR01G03370 LPERR03G19000 LPERR10G06320 LPERR03G06450 LPERR03G02570
LPERR01G03400 LPERR07G04340 LPERR12G03840 LPERR08G14650 EPlLPEG00000000291 LPERR04G12190 LPERR04G03350 LPERR02G06090 LPERR05G03140 LPERR03G21380 LPERR02G10640 LPERR09G11810 LPERR09G08180 LPERR04G13100 LPERR07G16180 LPERR08G18440 LPERR03G28600 LPERR11G03400 LPERR08G02280 LPERR07G14970 LPERR10G10750 LPERR04G09240 LPERR07G15820 LPERR07G18040 LPERR04G16810
LPERR05G03440 LPERR06G19490 LPERR05G17880 LPERR05G05850 LPERR02G21910 LPERR03G18600 LPERR01G34140 LPERR05G18490 LPERR05G06990 LPERR02G21220 LPERR11G01390 LPERR03G08760 LPERR06G17250 LPERR01G15890 LPERR03G27190 LPERR02G29070 LPERR05G02930 LPERR09G02900 LPERR03G17940 LPERR12G11000 LPERR02G01740 LPERR08G03780 LPERR05G10430 LPERR02G06490 LPERR11G05590
LPERR04G20880 LPERR07G11640 LPERR11G12060 LPERR04G01680 LPERR09G06500 LPERR01G19400 LPERR09G15230 LPERR01G23040 LPERR06G21950 LPERR03G15380 LPERR09G10840 LPERR02G28200 LPERR05G19980 LPERR03G34690 LPERR08G15990 LPERR02G22360 LPERR07G04940 LPERR04G06870 LPERR08G10390 LPERR05G03290 LPERR01G10200 LPERR03G18770 LPERR08G00190 LPERR10G02110 LPERR02G15660
LPERR09G11090 LPERR05G21210 LPERR09G02930 LPERR12G06700 LPERR03G15140 LPERR03G17480 LPERR02G13330 LPERR07G18880 LPERR10G06680 LPERR01G17160 LPERR03G21330 LPERR11G08960 LPERR08G00090 LPERR03G20860 LPERR03G08100 LPERR06G10660 LPERR12G17070 LPERR11G04490 LPERR01G35520 LPERR08G17680 LPERR06G05220 LPERR06G11130 EPlLPEG00000001539 LPERR02G20620 LPERR03G07200
LPERR12G16620 LPERR01G32670 LPERR11G06500 LPERR12G14870 LPERR01G16700 LPERR07G16710 LPERR05G13330 LPERR11G20400 LPERR03G00060 LPERR02G16610 LPERR06G19670 LPERR05G04670 LPERR01G05320 LPERR02G19610 LPERR01G33170 LPERR12G08430 LPERR09G14130 LPERR03G32180 LPERR06G21110 LPERR04G21960 LPERR09G16490 LPERR09G12080 LPERR10G15000 LPERR02G06700 LPERR05G15640
LPERR07G08700 LPERR01G13270 LPERR08G06100 LPERR05G10520 LPERR06G10210 LPERR05G01960 LPERR06G21220 LPERR08G11730 LPERR03G30490 LPERR01G00470 LPERR06G09520 LPERR01G06220 LPERR03G33930 LPERR01G15190 LPERR02G18580 LPERR08G15060 LPERR05G22010 LPERR03G14100 LPERR11G19210 LPERR05G06100 LPERR11G07450 LPERR03G11580 LPERR09G00630 LPERR10G08890 LPERR01G38820
LPERR08G06820 LPERR07G01670 LPERR10G07670 LPERR08G09320 LPERR02G21190 LPERR07G04420 LPERR01G11800 LPERR05G12030 LPERR10G12250 LPERR01G06800 LPERR03G03980 LPERR05G12100 LPERR08G18880 LPERR08G18070 LPERR06G05410 LPERR11G10680 LPERR04G26280 LPERR02G29460 LPERR01G36200 LPERR02G21650 LPERR08G11380 LPERR03G17090 LPERR05G02300 LPERR08G06530 LPERR01G12830
LPERR10G08350 LPERR04G11870 LPERR04G22130 LPERR09G15020 LPERR04G24770 LPERR07G18850 LPERR05G14380 LPERR11G14980 LPERR08G08250 LPERR06G08340 LPERR01G33580 LPERR05G04400 LPERR06G15060 LPERR03G00030 LPERR11G08540 LPERR07G05550 LPERR11G16890 LPERR03G17820 LPERR02G00300 LPERR10G12000 LPERR01G05770 LPERR05G16440 LPERR11G00580 LPERR07G18480 LPERR03G10140
LPERR05G12710 LPERR03G03750 LPERR07G06820 LPERR01G35550 LPERR04G10870 LPERR12G02500 LPERR08G11430 LPERR05G16140 LPERR05G20650 LPERR07G09640 LPERR02G21000 LPERR12G12730 LPERR02G12690 LPERR12G09880 LPERR12G16610 LPERR04G20750 EPlLPEG00000000647 LPERR03G27430 LPERR05G02100 LPERR04G16820 LPERR02G04120 LPERR07G04310 LPERR08G14100 LPERR04G04790 LPERR07G13810
LPERR06G14390 LPERR12G14810 LPERR11G08340 LPERR09G01360 LPERR03G02810 LPERR01G39500 LPERR04G23460 LPERR08G09990 LPERR09G05870 LPERR12G16850 LPERR01G02540 LPERR06G14980 LPERR05G09470 LPERR06G11860 LPERR02G18190 LPERR09G15190 LPERR07G03510 LPERR12G09850 LPERR07G02640 LPERR04G11190 LPERR05G03950 LPERR02G19630 LPERR01G08860 LPERR05G06590 LPERR12G16460
LPERR02G01340 LPERR03G32570 LPERR07G16340 LPERR04G08360 LPERR03G11530 LPERR04G17280 LPERR11G17060 LPERR04G14350 LPERR01G16510 LPERR04G23230 LPERR05G18590 LPERR01G16540 LPERR08G12000 LPERR05G19340 LPERR05G03410 LPERR09G05370 LPERR03G13770 LPERR01G03150 LPERR10G08430 LPERR07G07750 LPERR10G05870 LPERR05G01640 LPERR07G00820 LPERR07G23240 LPERR02G24570
LPERR08G18400 LPERR07G12430 LPERR04G13420 LPERR11G20430 LPERR02G16740 LPERR08G07810 LPERR05G10170 LPERR02G04470 LPERR10G02450 LPERR05G11140 LPERR01G28760 LPERR07G00910 EPlLPEG00000000037 LPERR03G25390 LPERR03G15810 LPERR09G11270 LPERR02G14800 LPERR09G12970 LPERR01G34920 LPERR02G12930 LPERR06G09860 LPERR02G19420 LPERR06G19870 LPERR08G10910 LPERR06G22270
LPERR04G23040 LPERR06G00330 LPERR03G17640 LPERR12G09200 LPERR12G03530 LPERR12G10940 LPERR02G14040 LPERR06G04530 LPERR02G05610 LPERR06G02870 LPERR11G03070 LPERR07G18130 LPERR01G04320 LPERR12G04160 LPERR08G07670 LPERR05G12960 LPERR05G02200 LPERR12G16800 LPERR06G22440 LPERR05G19450 LPERR01G06070 LPERR06G04640 LPERR05G04230 LPERR03G02230 LPERR06G12320
LPERR12G00480 LPERR05G05760 LPERR07G24180 LPERR03G18890 LPERR02G27850 LPERR10G09330 LPERR07G02360 LPERR04G04740 LPERR07G09660 LPERR01G28870 LPERR02G27700 LPERR02G02530 LPERR11G07160 LPERR06G06070 LPERR02G08220 LPERR03G26620 LPERR08G03170 LPERR04G00800 LPERR03G35470 LPERR11G18610 LPERR12G12090 LPERR10G05100 LPERR07G11530 LPERR09G05410 LPERR06G23060
LPERR06G22850 LPERR01G00710 LPERR10G11770 LPERR05G11170 LPERR03G08890 LPERR08G17720 LPERR02G19050 LPERR05G21100 LPERR11G01760 LPERR04G15210 LPERR12G01910 LPERR02G23510 LPERR01G14630 LPERR04G24780 LPERR02G27840 LPERR05G21040 LPERR09G15310 LPERR01G28810 LPERR02G13880 LPERR03G02020 LPERR07G16310 LPERR04G00500 LPERR02G26270 LPERR03G14630 LPERR05G16530
LPERR12G13410 LPERR05G12470 LPERR08G15920 LPERR06G08310 LPERR03G24550 LPERR01G23280 LPERR09G04400 EPlLPEG00000001414 LPERR01G02560 LPERR07G08120 LPERR03G27060 LPERR02G10330 LPERR11G14930 EPlLPEG00000000974 LPERR06G10570 LPERR09G01080 LPERR09G00180 LPERR05G23140 LPERR03G19430 LPERR02G03540 LPERR08G01620 LPERR02G22960 LPERR11G04160 LPERR09G06370 LPERR06G07120
LPERR01G09170 LPERR04G17660 LPERR04G09220 LPERR08G20800 LPERR02G12060 LPERR07G06620 LPERR04G08910 LPERR10G08810 LPERR04G16450 LPERR09G13280 LPERR12G15980 LPERR09G10260 LPERR12G15940 LPERR12G02630 LPERR01G18340 LPERR09G11510 LPERR08G15370 LPERR06G02310 LPERR02G15200 LPERR06G15410 LPERR02G08900 LPERR06G19980 LPERR04G08340 LPERR07G11050 LPERR09G06000
